MapMan bin: Cell cycle organisation > cytokinesis > phragmoplast microtubule organization > microtubule plus-end-tracking protein (EB1)
Species: Chenopodium quinoa
Database: MapMan bin assignment (PLAZA 5.0)
Identifier: 13.4.3.1
Parent bin: Cell cycle organisation > cytokinesis > phragmoplast microtubule organization

Genes assigned to this bin (5):
LOC110726482, LOC110682353, AUR62038252, LOC110703796, LOC110700567
